Clostridium botulinum CFSAN064329
=================================

Carbohydrate-active enzymes of this genome, by CAZy family (locus or protein name [GenBank protein]).
Taxonomy ID: 1491
Lineage: cellular organisms; Bacteria; Bacillati; Bacillota; Clostridia; Eubacteriales; Clostridiaceae; Clostridium; group; Clostridium botulinum
Glycoside Hydrolases (GH) in 28 proteins; GlycosylTransferases (GT) in 43 proteins; Carbohydrate Esterases (CE) in 7 proteins; Carbohydrate-Binding Modules (CBM) in 13 proteins

GH1
  DBN47_06445 [AWB29913.1]
  DBN47_04840 [AWB29605.1]
  DBN47_14500 (fragment) [AWB31418.1]
GH4
  DBN47_01540 [AWB29002.1]
  DBN47_01595 [AWB29012.1]
  DBN47_01650 [AWB29022.1]
  DBN47_17595 [AWB31978.1]
GH13
  DBN47_08735 [AWB30345.1]
  DBN47_10325 (TreC) [AWB30644.1]
GH14+CBM20
  DBN47_06450 [AWB29914.1]
GH18
  DBN47_04055 [AWB29467.1]
  DBN47_14355 [AWB31394.1]
GH18+CBM12
  DBN47_05730 [AWB29773.1]
GH18+CBM5+CBM5
  DBN47_05865 [AWB29800.1]
GH23
  DBN47_15690 [AWB31638.1]
  DBN47_17165 [AWB31897.1]
GH30
  DBN47_06435 [AWB29911.1]
GH73
  DBN47_09250 [AWB30441.1]
  DBN47_16225 [AWB31739.1]
GH113
  DBN47_06960 [AWB30006.1]
GH170
  DBN47_07475 [AWB30102.1]
  DBN47_17565 [AWB31972.1]
GHnc
  DBN47_07705 [AWB30146.1]
  DBN47_16210 [AWB31736.1]
  DBN47_14090 [AWB31345.1]
GT1
  DBN47_10715 [AWB30714.1]
GT2
  DBN47_01695 [AWB29030.1]
  DBN47_09415 [AWB30473.1]
  DBN47_06945 [AWB30003.1]
  DBN47_10620 [AWB30698.1]
  DBN47_10640 [AWB30702.1]
  DBN47_10895 [AWB30745.1]
  DBN47_13220 [AWB31174.1]
  DBN47_12795 [AWB31098.1]
  DBN47_13810 [AWB31290.1]
  DBN47_13675 [AWB31263.1]
  DBN47_13795 [AWB31287.1]
  DBN47_10625 [AWB30699.1]
GT2+GT4
  DBN47_10900 [AWB30746.1]
GT4
  DBN47_00710 [AWB28846.1]
  DBN47_05720 (fragment) [AWB29771.1]
  DBN47_00735 [AWB28851.1]
  DBN47_13715 [AWB31271.1]
  DBN47_13700 [AWB31268.1]
  DBN47_16140 [AWB31723.1]
  DBN47_13690 [AWB31266.1]
  DBN47_16145 [AWB31724.1]
  DBN47_18890 [AWB32207.1]
  DBN47_13680 [AWB31264.1]
  DBN47_16165 [AWB31728.1]
  DBN47_16155 [AWB31726.1]
GT26
  DBN47_16115 [AWB31719.1]
GT28
  DBN47_00810 [AWB28866.1]
  DBN47_13970 [AWB31322.1]
GT51
  DBN47_16065 [AWB31710.1]
GT84+GH189+GH94
  DBN47_17470 [AWB31955.1]
GT100
  DBN47_13580 [AWB31244.1]
GT111
  DBN47_13585 [AWB31245.1]
GT119
  DBN47_03445 [AWB29354.1]
  DBN47_08035 [AWB30210.1]
  DBN47_15595 [AWB31623.1]
  DBN47_17715 [AWB32002.1]
GT121
  DBN47_16150 [AWB31725.1]
GT132
  DBN47_16175 [AWB31730.1]
GTnc
  DBN47_16170 [AWB31729.1]
  DBN47_13570 [AWB31243.1]
  DBN47_13660 (PseG) [AWB31260.1]
CE4
  DBN47_01965 [AWB29082.1]
  DBN47_01310 [AWB28959.1]
  DBN47_16480 (PdaB) [AWB31784.1]
  DBN47_14190 [AWB31364.1]
  DBN47_14055 [AWB31338.1]
  DBN47_16110 (PdaA) [AWB31718.1]
CE9
  DBN47_14365 (NagA) [AWB31396.1]
CBM5
  DBN47_10915 [AWB30748.1]
CBM12
  DBN47_10175 [AWB30616.1]
CBM13+CBM13
  DBN47_04450 [AWB29538.1]
CBM32
  DBN47_15740 [AWB31648.1]
CBM50
  DBN47_04175 [AWB29487.1]
  DBN47_00755 [AWB28855.1]
  DBN47_09185 [AWB30429.1]
  DBN47_15045 [AWB31519.1]
CBM50+CBM50
  DBN47_07365 [AWB30082.1]
CBM50+CBM50+GH18
  DBN47_06495 [AWB29922.1]